Organism: Thiorhodococcus minor. Proteins placed by automatic annotation (unreviewed entries).

Sub-pathway: S-adenosylmethioninamine from S-adenosyl-L-methionine
Step 1 of 1: adenosylmethionine decarboxylase (EC 4.1.1.50). Genes: speD (G3446_24500, A0A6M0K7R7)
  S-adenosyl-L-methionine + H(+) = S-adenosyl 3-(methylsulfanyl)propylamine + CO2 [RHEA:15981]

Pathway: S-adenosylmethioninamine biosynthesis (amine and polyamine biosynthesis) in Thiorhodococcus minor.
